Sucrose metabolism in Nicoletella semolina

Class: Glycan biosynthesis. Proteins placed by automatic annotation (unreviewed entries).

Other members. Genes: EV693_11061 (A0A4R2N727)
